MapMan bin: RNA processing > pre-mRNA splicing > U2-type-intron-specific major spliceosome > U1 small nuclear ribonucleoprotein particle (snRNP) > pre-mRNA splicing regulator (DDX5)
Species: Coffea canephora
Database: MapMan bin assignment (PLAZA 5.0)
Identifier: 16.2.1.1.4
Parent bin: RNA processing > pre-mRNA splicing > U2-type-intron-specific major spliceosome > U1 small nuclear ribonucleoprotein particle (snRNP)

Genes assigned to this bin (2):
- Cc04_g02000
- Cc04_g11720
